Pyrimidine metabolism - Methyloprofundus sp. INp10_methR40d
KEGG pathway mein00240
Organism: Methyloprofundus sp. INp10_methR40d (Prokaryotes > Bacteria > other Gammaproteobacteria > Methyloprofundus)
Projected from a reference pathway through KEGG orthologs, so not all of it need apply to this organism.
Class: Metabolism > Nucleotide metabolism

Pyrimidine ribonucleotide biosynthesis, UMP => UDP/UTP,CDP/CTP (module M00052, complete in this genome):
(1) UMP <=> UDP. ATP + UMP <=> ADP + UDP (R00158, EC 2.7.4.22). Catalysed by uridylate kinase: methR_P3294.
(2) UDP <=> UTP. ATP + UDP <=> ADP + UTP (R00156, EC 2.7.4.6). Catalysed by nucleoside-diphosphate kinase: methR_P3205.
(3) UTP => CTP. ATP + UTP + Ammonia <=> ADP + Orthophosphate + CTP (R00571, EC 6.3.4.2). Catalysed by CTP synthase: methR_P2659. Alternatively: ATP + UTP + L-Glutamine + H2O <=> ADP + Orthophosphate + CTP + L-Glutamate (R00573, EC 6.3.4.2). Catalysed by CTP synthase: methR_P2659.
(4) CTP <=> CDP. ATP + CDP <=> ADP + CTP (R00570, EC 2.7.4.6). Catalysed by nucleoside-diphosphate kinase: methR_P3205.

De novo pyrimidine biosynthesis, glutamine (+ PRPP) => UMP (module M00051, partly present):
(1) L-Glutamine => Carbamoyl phosphate. 2 ATP + L-Glutamine + HCO3- + H2O <=> 2 ADP + Orthophosphate + L-Glutamate + Carbamoyl phosphate (R00575, EC 6.3.5.5). Catalysed by carbamoyl-phosphate synthase large subunit: methR_P0466; carbamoyl-phosphate synthase small subunit: methR_P0465.
(2) Carbamoyl phosphate => N-Carbamoyl-L-aspartate. Carbamoyl phosphate + L-Aspartate <=> Orthophosphate + N-Carbamoyl-L-aspartate (R01397, EC 2.1.3.2). Catalysed by aspartate carbamoyltransferase catalytic subunit: methR_P3804.
(3) N-Carbamoyl-L-aspartate <=> (S)-Dihydroorotate. (S)-Dihydroorotate + H2O <=> N-Carbamoyl-L-aspartate (R01993, EC 3.5.2.3). Catalysed by dihydroorotase: methR_P2134, methR_P3805.
(4) (S)-Dihydroorotate <=> Orotate. (S)-Dihydroorotate + Quinone <=> Orotate + Hydroquinone (R01868, EC 1.3.5.2). Catalysed by dihydroorotate dehydrogenase: methR_P3668.
(5) Orotate + 5-Phospho-alpha-D-ribose 1-diphosphate <=> Orotidine 5'-phosphate. Orotidine 5'-phosphate + Diphosphate <=> Orotate + 5-Phospho-alpha-D-ribose 1-diphosphate (R01870, EC 2.4.2.10). Catalysed by orotate phosphoribosyltransferase: methR_P3724.
(6) Orotidine 5'-phosphate => UMP. Orotidine 5'-phosphate <=> UMP + CO2 (R00965, EC 4.1.1.23). Catalysed by orotidine-5'-phosphate decarboxylase: methR_P1736.

Pyrimidine deoxyribonucleotide biosynthesis, UDP => dTTP (module M00938, partly present):
(1) UDP => dUDP. dUDP + Thioredoxin disulfide + H2O <=> Thioredoxin + UDP (R02018, EC 1.17.4.1). Catalysed by ribonucleoside-diphosphate reductase alpha chain: methR_P3754.
(2) dUDP <=> dUTP. ATP + dUDP <=> ADP + dUTP (R02331, EC 2.7.4.6). Catalysed by nucleoside-diphosphate kinase: methR_P3205.
(3) dUTP => dUMP. dUTP + H2O <=> dUMP + Diphosphate (R02100, EC 3.6.1.23). Catalysed by dUTP diphosphatase: methR_P3846.
(4) dUMP => dTMP. dUMP + 5,10-Methylenetetrahydrofolate <=> Dihydrofolate + dTMP (R02101, EC 2.1.1.45). Catalysed by thymidylate synthase: methR_P3697.
(5) dTMP => dTDP. ATP + dTMP <=> ADP + dTDP (R02094, EC 2.7.4.9). Catalysed by dTMP kinase: methR_P2503.
(6) dTDP <=> dTTP. ATP + dTDP <=> ADP + dTTP (R02093, EC 2.7.4.6). Catalysed by nucleoside-diphosphate kinase: methR_P3205.

Deoxyribonucleotide biosynthesis, ADP/GDP/CDP/UDP => dATP/dGTP/dCTP/dUTP (module M00053, partly present):
(1) ADP => dADP. dADP + Thioredoxin disulfide + H2O <=> Thioredoxin + ADP (R02017, EC 1.17.4.1). Catalysed by ribonucleoside-diphosphate reductase alpha chain: methR_P3754.
(2) dADP => dATP. ATP + dADP <=> ADP + dATP (R01137, EC 2.7.4.6). Catalysed by nucleoside-diphosphate kinase: methR_P3205.
(3) New starting compound: GDP => dGDP. dGDP + Thioredoxin disulfide + H2O <=> GDP + Thioredoxin (R02019, EC 1.17.4.1). Catalysed by ribonucleoside-diphosphate reductase alpha chain: methR_P3754.
(4) dGDP => dGTP. ATP + dGDP <=> ADP + dGTP (R01857, EC 2.7.4.6). Catalysed by nucleoside-diphosphate kinase: methR_P3205.
(5) New starting compound: CDP => dCDP. dCDP + Thioredoxin disulfide + H2O <=> Thioredoxin + CDP (R02024, EC 1.17.4.1). Catalysed by ribonucleoside-diphosphate reductase alpha chain: methR_P3754.
(6) dCDP <=> dCTP. ATP + dCDP <=> ADP + dCTP (R02326, EC 2.7.4.6). Catalysed by nucleoside-diphosphate kinase: methR_P3205.
(7) New starting compound: UDP => dUDP. Reaction R02018 (methR_P3754), as in step 1 of module M00938.
(8) dUDP <=> dUTP. Reaction R02331 (methR_P3205), as in step 2 of module M00938.

Further reactions:
  Uracil => UMP. UMP + Diphosphate <=> Uracil + 5-Phospho-alpha-D-ribose 1-diphosphate (R00966, EC 2.4.2.9). Catalysed by pyrimidine operon attenuation protein / uracil phosphoribosyltransferase: methR_P3803.
  UMP => Uridine. UMP + H2O <=> Uridine + Orthophosphate (R00963, EC 3.1.3.5). Catalysed by 5'-nucleotidase: methR_P2311; 5'/3'-nucleotidase: methR_P0643.
  Uridine <=> Uracil. Uridine + Orthophosphate <=> Uracil + alpha-D-Ribose 1-phosphate (R01876, EC 2.4.2.2). Catalysed by purine/pyrimidine-nucleoside phosphorylase: methR_P2538.
  dUMP => dUDP. ATP + dUMP <=> ADP + dUDP (R02098, EC 2.7.4.9). Catalysed by dTMP kinase: methR_P2503.
  dUMP => Deoxyuridine. dUMP + H2O <=> Deoxyuridine + Orthophosphate (R02102, EC 3.1.3.5, 3.1.3.89). Catalysed by 5'-nucleotidase: methR_P2311; 5'/3'-nucleotidase: methR_P0643; 5'-deoxynucleotidase: methR_P3713.
  Deoxyuridine <=> Uracil. Deoxyuridine + Orthophosphate <=> Uracil + 2-Deoxy-D-ribose 1-phosphate (R02484, EC 2.4.2.4). Catalysed by thymidine phosphorylase: methR_P2144.
  dTMP => Thymidine. dTMP + H2O <=> Thymidine + Orthophosphate (R01569, EC 3.1.3.5, 3.1.3.89). Catalysed by 5'-nucleotidase: methR_P2311; 5'/3'-nucleotidase: methR_P0643; 5'-deoxynucleotidase: methR_P3713.
  Thymidine <=> Thymine + 2-Deoxy-D-ribose 1-phosphate. Thymidine + Orthophosphate <=> Thymine + 2-Deoxy-D-ribose 1-phosphate (R01570, EC 2.4.2.2, 2.4.2.4). Catalysed by thymidine phosphorylase: methR_P2144; purine/pyrimidine-nucleoside phosphorylase: methR_P2538.
  dTTP => dTMP. dTTP + H2O <=> dTMP + Diphosphate (R11323, EC 3.6.1.9, 3.6.1.-). Catalysed by nucleoside triphosphate diphosphatase: methR_P2539; nucleoside triphosphate pyrophosphatase: methR_P1663.
  UTP => UMP. UTP + H2O <=> UMP + Diphosphate (R00662, EC 3.6.1.9, 3.6.1.-). Catalysed by nucleoside triphosphate diphosphatase: methR_P2539; nucleoside triphosphate pyrophosphatase: methR_P1663; UTP pyrophosphatase: methR_P3386.
  CTP => CMP. CTP + H2O <=> CMP + Diphosphate (R00515, EC 3.6.1.9, 3.6.1.-). Catalysed by nucleoside triphosphate diphosphatase: methR_P2539; nucleoside triphosphate pyrophosphatase: methR_P1663.
  Cytosine => Uracil. Cytosine + H2O <=> Uracil + Ammonia (R00974, EC 3.5.4.1). Catalysed by cytosine/creatinine deaminase: methR_P2733.
  Cytosine <=> Cytidine. Cytidine + Orthophosphate <=> Cytosine + alpha-D-Ribose 1-phosphate (R02296, EC 2.4.2.2). Catalysed by purine/pyrimidine-nucleoside phosphorylase: methR_P2538.
  CMP => Cytidine. CMP + H2O <=> Cytidine + Orthophosphate (R00511, EC 3.1.3.5). Catalysed by 5'-nucleotidase: methR_P2311; 5'/3'-nucleotidase: methR_P0643.
  dCMP => Deoxycytidine. dCMP + H2O <=> Deoxycytidine + Orthophosphate (R01664, EC 3.1.3.5, 3.1.3.89). Catalysed by 5'-nucleotidase: methR_P2311; 5'/3'-nucleotidase: methR_P0643; 5'-deoxynucleotidase: methR_P3713.
  2'-Deoxy-5-hydroxymethylcytidine-5'-diphosphate => 2'-Deoxy-5-hydroxymethylcytidine-5'-triphosphate. 2'-Deoxy-5-hydroxymethylcytidine-5'-diphosphate + ATP <=> 2'-Deoxy-5-hydroxymethylcytidine-5'-triphosphate + ADP (R00139, EC 2.7.4.6). Catalysed by nucleoside-diphosphate kinase: methR_P3205.
  dCTP => dUTP. dCTP + H2O <=> dUTP + Ammonia (R02325, EC 3.5.4.13). Catalysed by dCTP deaminase: methR_P2876.
  5-Methylcytosine => Thymine. 5-Methylcytosine + H2O <=> Thymine + Ammonia (R01411, EC 3.5.4.1). Catalysed by cytosine/creatinine deaminase: methR_P2733.
  3'-UMP => Uridine. 3'-UMP + H2O <=> Uridine + Orthophosphate (R01877, EC 3.1.3.6). Catalysed by 5'/3'-nucleotidase: methR_P0643.
  3'-CMP => Cytidine. 3'-CMP + H2O <=> Cytidine + Orthophosphate (R02370, EC 3.1.3.6). Catalysed by 5'/3'-nucleotidase: methR_P0643.

Modules complete in this genome:
  Pyrimidine ribonucleotide biosynthesis, UMP => UDP/UTP,CDP/CTP (M00052)
